Plant-pathogen interaction - Olea europaea var. sylvestris (wild olive)
KEGG pathway oeu04626
Organism: Olea europaea var. sylvestris (wild olive) (Eukaryotes > Plants > Eudicots > Olive family)
The steps and any description are KEGG's general ones. This genome's genes are matched to them by orthology.
Class: Organismal Systems > Environmental adaptation

[Interactions and regulation (reference wiring, genes placed by orthology)]
- 111410016 [FLS2] group (111410016 [FLS2], 111375087 [FLS2], 111394322 [FLS2], 111408588 [FLS2]) binds 111394691 [BAK1] group (111394691 [BAK1], 111394693 [BAK1], 111378161 [BAK1], 111411740 [BAK1]) and 111378200 [CNGC] group (111378200 [CNGC], 111368182 [CNGC], 111381595 [CNGC], 111365972 [CNGC], 111392340 [CNGC], 111365987 [CNGC], 111390613 [CNGC], 111398703 [CNGC], 111402769 [CNGC], 111376904 [CNGC], 111368022 [CNGC], 111400245 [CNGC], 111379535 [CNGC], 111372345 [CNGC], 111367029 [CNGC], 111401910 [CNGC], 111408788 [CNGC], 111379542 [CNGC], 111395699 [CNGC], 111395700 [CNGC], 111395701 [CNGC]).
- Calcium cation activates 111386075 [CALM] group (111386075 [CALM], 111406833 [CALM], 111395867 [CALM], 111381530 [CALM], 111369355 [CALM], 111397363 [CALM], 111400891 [CALM], 111382977 [CALM], 111412295 [CALM], 111387493 [CALM], 111405877 [CALM], 111386079 [CALM], 111386080 [CALM], 111383114 [CALM], 111405118 [CALM], 111411921 [CALM], 111409033 [CALM], 111399585 [CALM], 111400770 [CALM], 111375316 [CALM], 111378091 [CALM], 111397933 [CALM], 111386263 [CALM], 111366941 [CALM], 111382821 [CML], 111397614 [CML], 111398028 [CML], 111402580 [CML], 111406067 [CML], 111406068 [CML], 111398569 [CML], 111395484 [CML], 111410650 [CML], 111397711 [CML], 111366424 [CML], 111366460 [CML], 111372554 [CML], 111388225 [CML], 111378614 [CML], 111391193 [CML], 111396951 [CML], 111399251 [CML], 111399253 [CML], 111377975 [CML], 111381296 [CML], 111400983 [CML], 111403868 [CML], 111405000 [CML], 111389078 [CML], 111396676 [CML], 111369774 [CML], 111405234 [CML], 111371823 [CML], 111384484 [CML], 111366539 [CML], 111405567 [CML], 111370387 [CML], 111372637 [CML], 111372639 [CML], 111378369 [CML], 111378372 [CML], 111379505 [CML], 111383436 [CML], 111376479 [CML], 111392177 [CML], 111393354 [CML], 111401421 [CML], 111399652 [CML], 111396542 [CML], 111396559 [CML], 111367356 [CML], 111411078 [CML], 111365847 [CML], 111365848 [CML], 111384348 [CML], 111369599 [CML], 111372277 [CML], 111368912 [CML], 111372555 [CML]), 111392761 [CPK] group (111392761 [CPK], 111392768 [CPK], 111384104 [CPK], 111409494 [CPK], 111403487 [CPK], 111375168 [CPK], 111399769 [CPK], 111405062 [CPK], 111411909 [CPK], 111366288 [CPK], 111387971 [CPK], 111392553 [CPK], 111396034 [CPK], 111398288 [CPK], 111382734 [CPK], 111383904 [CPK], 111366030 [CPK], 111367170 [CPK], 111371776 [CPK], 111365336 [CPK], 111377997 [CPK], 111402427 [CPK], 111377866 [CPK], 111399540 [CPK], 111365383 [CPK], 111395967 [CPK], 111401660 [CPK], 111403971 [CPK], 111387637 [CPK], 111383659 [CPK], 111378783 [CPK], 111378788 [CPK], 111370176 [CPK], 111371318 [CPK], 111409116 [CPK], 111409171 [CPK], 111365895 [CPK], 111384353 [CPK], 111410350 [CPK], 111403181 [CPK], 111409945 [CPK], 111375098 [CPK], 111369077 [CPK], 111373996 [CPK], 111377778 [CPK], 111379231 [CPK]) and 111398563 [RBOH] group (111398563 [RBOH], 111366202 [RBOH], 111381632 [RBOH], 111368458 [RBOH], 111368459 [RBOH]).
- Calcium cation indirectly activates 111377052 [MPK4] group (111377052 [MPK4], 111378253 [MPK4], 111378320 [MPK4], 111411714 [MPK4]) and 111393521 [MPK3] group (111393521 [MPK3], 111369610 [MPK3], 111379350 [MPK6], 111394376 [MPK6]).
- 111392761 [CPK] group activates 111398563 [RBOH] group by phosphorylation.
- 111386075 [CALM] group activates 111390921 [NOA1].
- 111377052 [MPK4] group indirectly activates 111398901 [WRKY33] group (111398901 [WRKY33], 111383526 [WRKY33], 111399313 [WRKY33], 111371256 [WRKY33], 111408598 [WRKY33], 111405948 [WRKY33]).
- 111393521 [MPK3] group indirectly activates 111386858 [WRKY29] group (111386858 [WRKY29], 111398567 [WRKY22], 111409737 [WRKY22], 111390345 [WRKY22]).
- 111410016 [FLS2] group activates 111403602 [MEKK1].
- 111403602 [MEKK1] indirectly activates 111377052 [MPK4] group.
- 111403602 [MEKK1] activates 111401493 [MKK4_5]/111367295 [MKK4_5]/111379930 [MKK4_5] by phosphorylation.
- 111401493 [MKK4_5]/111367295 [MKK4_5]/111379930 [MKK4_5] activates 111393521 [MPK3] group by phosphorylation.
- 111405808 [RIN4] group (111405808 [RIN4], 111380452 [RIN4], 111379714 [RIN4], 111370649 [RIN4], 111385816 [RIN4], 111402415 [RIN4], 111403072 [RIN4], 111369588 [RIN4], 111383270 [RIN4]) binds 111394867 [RPM1] group (111394867 [RPM1], 111395133 [RPM1], 111395135 [RPM1], 111403362 [RPM1], 111407943 [RPM1], 111412486 [RPM1], 111403414 [RPM1], 111407949 [RPM1], 111411669 [RPM1], 111411671 [RPM1], 111412912 [RPM1], 111412913 [RPM1], 111412917 [RPM1], 111374247 [RPM1]).
- 111394867 [RPM1] group indirectly activates the complex of 111396227 [HSP90B] group (111396227 [HSP90B], 111401271 [HSP90B], 111392614 [HSP90B], 111396856 [HSP90A], 111398557 [HSP90A], 111378622 [HSP90A], 111393347 [HSP90A], 111398509 [HSP90A]) + 111372782 [SUGT1]/111375191 [SUGT1]/111393368 [SUGT1] + 111406076 [RAR1]/111387380 [RAR1].
- 111405808 [RIN4] group activates 111375786 [RPS2] group (111375786 [RPS2], 111386993 [RPS2], 111397314 [RPS2], 111397316 [RPS2], 111397442 [RPS2], 111398638 [RPS2], 111398639 [RPS2], 111398640 [RPS2], 111407783 [RPS2], 111395648 [RPS2], 111395649 [RPS2], 111395650 [RPS2], 111403945 [RPS2], 111403947 [RPS2], 111403951 [RPS2]) by dissociation.
- 111375786 [RPS2] group indirectly activates the complex of 111396227 [HSP90B] group + 111372782 [SUGT1]/111375191 [SUGT1]/111393368 [SUGT1] + 111406076 [RAR1]/111387380 [RAR1].

[Genes]
- 111392761: calcium-dependent protein kinase 32-like [K13412; EC 2.7.11.1]
- 111392768: calcium-dependent protein kinase 32-like [K13412; EC 2.7.11.1]
- 111384104: calcium and calcium/calmodulin-dependent serine/threonine-protein kinase-like [K13412; EC 2.7.11.1]
- 111409494: calcium-dependent protein kinase 11-like [K13412; EC 2.7.11.1]
- 111403487: calcium-dependent protein kinase 8-like [K13412; EC 2.7.11.1]
- 111375168: calcium-dependent protein kinase 1-like [K13412; EC 2.7.11.1]
- 111399769: calcium-dependent protein kinase 1-like [K13412; EC 2.7.11.1]
- 111405062: calcium-dependent protein kinase 13 [K13412; EC 2.7.11.1]
- 111411909: calcium-dependent protein kinase 17-like [K13412; EC 2.7.11.1]
- 111366288: calcium-dependent protein kinase 20-like [K13412; EC 2.7.11.1]
- 111387971: calcium-dependent protein kinase 5-like [K13412; EC 2.7.11.1]
- 111392553: calcium-dependent protein kinase 13-like [K13412; EC 2.7.11.1]
- 111396034: calcium-dependent protein kinase 4 [K13412; EC 2.7.11.1]
- 111398288: calcium-dependent protein kinase 13-like [K13412; EC 2.7.11.1]
- 111382734: calcium-dependent protein kinase 1-like [K13412; EC 2.7.11.1]
- 111383904: calcium-dependent protein kinase 1-like [K13412; EC 2.7.11.1]
- 111366030: calcium-dependent protein kinase 26-like [K13412; EC 2.7.11.1]
- 111367170: calcium-dependent protein kinase 26-like isoform X1 [K13412; EC 2.7.11.1]
- 111371776: calcium-dependent protein kinase 1-like [K13412; EC 2.7.11.1]
- 111365336: calcium-dependent protein kinase SK5-like [K13412; EC 2.7.11.1]
- 111377997: calcium-dependent protein kinase 32-like [K13412; EC 2.7.11.1]
- 111402427: calcium-dependent protein kinase 21-like [K13412; EC 2.7.11.1]
- 111377866: calcium-dependent protein kinase SK5-like [K13412; EC 2.7.11.1]
- 111399540: calcium-dependent protein kinase 32-like isoform X1 [K13412; EC 2.7.11.1]
- 111365383: calcium-dependent protein kinase 18-like [K13412; EC 2.7.11.1]
- 111395967: calcium-dependent protein kinase-like isoform X1 [K13412; EC 2.7.11.1]
- 111401660: calcium-dependent protein kinase 10-like [K13412; EC 2.7.11.1]
- 111403971: calcium-dependent protein kinase 2-like isoform X1 [K13412; EC 2.7.11.1]
- 111387637: calcium-dependent protein kinase 21-like [K13412; EC 2.7.11.1]
- 111383659: calcium-dependent protein kinase 26 [K13412; EC 2.7.11.1]
- 111378783: calcium-dependent protein kinase 20-like [K13412; EC 2.7.11.1]
- 111378788: calcium-dependent protein kinase 1-like [K13412; EC 2.7.11.1]
- 111370176: calcium-dependent protein kinase 32-like [K13412; EC 2.7.11.1]
- 111371318: calcium-dependent protein kinase 16-like [K13412; EC 2.7.11.1]
- 111409116: calcium-dependent protein kinase 11-like [K13412; EC 2.7.11.1]
- 111409171: calcium-dependent protein kinase SK5-like [K13412; EC 2.7.11.1]
- 111365895: calcium-dependent protein kinase 32-like [K13412; EC 2.7.11.1]
- 111384353: calcium-dependent protein kinase 24-like [K13412; EC 2.7.11.1]
- 111410350: CDPK-related kinase 5-like [K13412; EC 2.7.11.1]
- 111403181: CDPK-related kinase 1-like isoform X1 [K13412; EC 2.7.11.1]
- 111409945: CDPK-related kinase 3-like [K13412; EC 2.7.11.1]
- 111375098: CDPK-related protein kinase isoform X1 [K13412; EC 2.7.11.1]
- 111369077: CDPK-related kinase 1-like isoform X1 [K13412; EC 2.7.11.1]
- 111373996: CDPK-related kinase 7-like [K13412; EC 2.7.11.1]
- 111377778: CDPK-related kinase 3-like [K13412; EC 2.7.11.1]
- 111379231: CDPK-related kinase 5-like isoform X1 [K13412; EC 2.7.11.1]
- 111398563: respiratory burst oxidase homolog protein A-like [K13447; EC 1.6.3.-, 1.11.1.-]
- 111366202: respiratory burst oxidase homolog protein C-like isoform X1 [K13447; EC 1.6.3.-, 1.11.1.-]
- 111381632: respiratory burst oxidase homolog protein E [K13447; EC 1.6.3.-, 1.11.1.-]
- 111368458: respiratory burst oxidase homolog protein A-like [K13447; EC 1.6.3.-, 1.11.1.-]
- 111368459: respiratory burst oxidase homolog protein A-like [K13447; EC 1.6.3.-, 1.11.1.-]
- 111378200: probable cyclic nucleotide-gated ion channel 14 [K05391]
- 111368182: probable cyclic nucleotide-gated ion channel 5 [K05391]
- 111381595: protein CNGC15b-like [K05391]
- 111365972: probable cyclic nucleotide-gated ion channel 5 [K05391]
- 111392340: cyclic nucleotide-gated ion channel 18 [K05391]
- 111365987: cyclic nucleotide-gated ion channel 17-like isoform X1 [K05391]
- 111390613: cyclic nucleotide-gated ion channel 1-like [K05391]
- 111398703: probable cyclic nucleotide-gated ion channel 14 [K05391]
- 111402769: probable cyclic nucleotide-gated ion channel 20, chloroplastic [K05391]
- 111376904: cyclic nucleotide-gated ion channel 18-like isoform X1 [K05391]
- 111368022: cyclic nucleotide-gated ion channel 17-like [K05391]
- 111400245: protein CNGC15b-like [K05391]
- 111379535: cyclic nucleotide-gated ion channel 1-like [K05391]
- 111372345: probable cyclic nucleotide-gated ion channel 20, chloroplastic [K05391]
- 111367029: probable cyclic nucleotide-gated ion channel 20, chloroplastic isoform X1 [K05391]
- 111401910: putative cyclic nucleotide-gated ion channel 8 [K05391]
- 111408788: cyclic nucleotide-gated ion channel 1-like [K05391]
- 111379542: cyclic nucleotide-gated ion channel 1-like isoform X1 [K05391]
- 111395699: cyclic nucleotide-gated ion channel 4-like isoform X1 [K05391]
- 111395700: cyclic nucleotide-gated ion channel 4-like [K05391]
- 111395701: cyclic nucleotide-gated ion channel 4-like [K05391]
- 111386075: calmodulin-like [K02183]
- 111406833: calmodulin-like protein 6 [K02183]
- 111395867: probable calcium-binding protein CML45 [K02183]
- 111381530: probable calcium-binding protein CML30 [K02183]
- 111369355: calmodulin-like [K02183]
- 111397363: calmodulin-7 [K02183]
- 111400891: probable calcium-binding protein CML45 [K02183]
- 111382977: calmodulin-2/4-like [K02183]
- 111412295: calmodulin-6-like isoform X1 [K02183]
- 111387493: putative calmodulin-like protein 6 [K02183]
- 111405877: calmodulin-7 isoform X1 [K02183]
- 111386079: calmodulin-like isoform X1 [K02183]
- 111386080: calmodulin-like [K02183]
- 111383114: calmodulin-like [K02183]
- 111405118: probable calcium-binding protein CML45 [K02183]
- 111411921: calmodulin [K02183]
- 111409033: calmodulin [K02183]
- 111399585: calmodulin-7-like [K02183]
- 111400770: calmodulin-2/4 [K02183]
- 111375316: calmodulin-7-like [K02183]
- 111378091: calmodulin-like [K02183]
- 111397933: probable calcium-binding protein CML45 [K02183]
- 111386263: calmodulin-7-like [K02183]
- 111366941: probable calcium-binding protein CML30 [K02183]
- 111382821: polcalcin Ole e 3-like [K13448]
- 111397614: calmodulin-like protein 8 [K13448]
- 111398028: probable calcium-binding protein CML41 [K13448]
- 111402580: putative calcium-binding protein CML19 [K13448]
- 111406067: probable calcium-binding protein CML13 [K13448]
- 111406068: probable calcium-binding protein CML13 [K13448]
- 111398569: calcium-binding protein CAST-like [K13448]
- 111395484: probable calcium-binding protein CML21 [K13448]
- 111410650: caltractin-like [K13448]
- 111397711: probable calcium-binding protein CML41 [K13448]
- 111366424: putative calcium-binding protein CML19 [K13448]
- 111366460: polcalcin Ole e 3 [K13448]
- 111372554: calcium-binding protein CML38-like [K13448]
- 111388225: caltractin-like [K13448]
- 111378614: probable calcium-binding protein CML21 [K13448]
- 111391193: probable calcium-binding protein CML36 [K13448]
- 111396951: probable calcium-binding protein CML13 [K13448]
- 111399251: probable calcium-binding protein CML44 [K13448]
- 111399253: probable calcium-binding protein CML44 [K13448]
- 111377975: probable calcium-binding protein CML49 [K13448]
- 111381296: calcium-binding protein CAST-like [K13448]
- 111400983: probable calcium-binding protein CML41 [K13448]
- 111403868: probable calcium-binding protein CML49 [K13448]
- 111405000: calcium-binding protein CML38-like [K13448]
- 111389078: calmodulin-like protein 1 [K13448]
- 111396676: calmodulin-like protein 3 [K13448]
- 111369774: calmodulin-like protein 7 [K13448]
- 111405234: calcium-binding allergen Ole e 8-like [K13448]
- 111371823: calmodulin-like protein 8 isoform X1 [K13448]
- 111384484: probable calcium-binding protein CML36 [K13448]
- 111366539: probable calcium-binding protein CML41 [K13448]
- 111405567: probable calcium-binding protein CML13 [K13448]
- 111370387: probable calcium-binding protein CML36 [K13448]
- 111372637: polcalcin Ole e 3 [K13448]
- 111372639: calcium-binding protein CML24-like [K13448]
- 111378369: putative calcium-binding protein CML19 [K13448]
- 111378372: calcium-binding protein CML38-like [K13448]
- 111379505: probable calcium-binding protein CML48 [K13448]
- 111383436: caltractin-like isoform X1 [K13448]
- 111376479: probable calcium-binding protein CML35 [K13448]
- 111392177: probable calcium-binding protein CML13 [K13448]
- 111393354: probable calcium-binding protein CML22 isoform X1 [K13448]
- 111401421: calcium-binding allergen Ole e 8 [K13448]
- 111399652: probable calcium-binding protein CML49 [K13448]
- 111396542: probable calcium-binding protein CML15 [K13448]
- 111396559: probable calcium-binding protein CML25 [K13448]
- 111367356: probable calcium-binding protein CML18 [K13448]
- 111411078: calmodulin-like protein 1 [K13448]
- 111365847: calcium-binding protein CML38-like [K13448]
- 111365848: putative calcium-binding protein CML19 [K13448]
- 111384348: calmodulin-like protein 3 [K13448]
- 111369599: calmodulin-like protein 8 isoform X1 [K13448]
- 111372277: probable calcium-binding protein CML44 [K13448]
- 111368912: probable calcium-binding protein CML44 [K13448]
- 111372555: putative calcium-binding protein CML19 [K13448]
- 111390921: putative nitric oxide synthase [K13427]
- 111377052: mitogen-activated protein kinase homolog MMK2 isoform X1 [K20600; EC 2.7.11.24]
- 111378253: mitogen-activated protein kinase homolog MMK2-like [K20600; EC 2.7.11.24]
- 111378320: mitogen-activated protein kinase homolog MMK2-like [K20600; EC 2.7.11.24]
- 111411714: mitogen-activated protein kinase homolog MMK2-like [K20600; EC 2.7.11.24]
- 111410016: probable LRR receptor-like serine/threonine-protein kinase At3g47570 isoform X1 [K13420; EC 2.7.11.1]
- 111375087: probable LRR receptor-like serine/threonine-protein kinase At3g47570 [K13420; EC 2.7.11.1]
- 111394322: putative receptor-like protein kinase At3g47110 isoform X1 [K13420; EC 2.7.11.1]
- 111408588: probable LRR receptor-like serine/threonine-protein kinase At3g47570 [K13420; EC 2.7.11.1]
- 111394691: BRASSINOSTEROID INSENSITIVE 1-associated receptor kinase 1-like isoform X1 [K13416; EC 2.7.10.1, 2.7.11.1]
- 111394693: BRASSINOSTEROID INSENSITIVE 1-associated receptor kinase 1-like isoform X1 [K13416; EC 2.7.10.1, 2.7.11.1]
- 111378161: BRASSINOSTEROID INSENSITIVE 1-associated receptor kinase 1-like [K13416; EC 2.7.10.1, 2.7.11.1]
- 111411740: BRASSINOSTEROID INSENSITIVE 1-associated receptor kinase 1-like [K13416; EC 2.7.10.1, 2.7.11.1]
- 111372866: elongation factor Tu, mitochondrial-like isoform X1 [K02358]
- 111402737: elongation factor TuA, chloroplastic-like [K02358]
- 111405303: elongation factor TuB, chloroplastic [K02358]
- 111375861: elongation factor Tu, mitochondrial-like [K02358]
- 111403602: mitogen-activated protein kinase kinase kinase 1-like [K13414; EC 2.7.11.25]
- 111401493: mitogen-activated protein kinase kinase 5-like [K13413; EC 2.7.12.2]
- 111367295: mitogen-activated protein kinase kinase 5-like [K13413; EC 2.7.12.2]
- 111379930: mitogen-activated protein kinase kinase 5 [K13413; EC 2.7.12.2]
- 111393521: mitogen-activated protein kinase 3-like [K20536; EC 2.7.11.24]
- 111369610: mitogen-activated protein kinase 3 [K20536; EC 2.7.11.24]
- 111379350: mitogen-activated protein kinase homolog MMK1-like [K14512; EC 2.7.11.24]
- 111394376: mitogen-activated protein kinase homolog MMK1 [K14512; EC 2.7.11.24]
- 111398901: probable WRKY transcription factor 33 [K13424]
- 111383526: probable WRKY transcription factor 26 [K13424]
- 111399313: probable WRKY transcription factor 33 [K13424]
- 111371256: probable WRKY transcription factor 26 [K13424]
- 111408598: LOW QUALITY PROTEIN: probable WRKY transcription factor 33 [K13424]
- 111405948: probable WRKY transcription factor 33 [K13424]
- 111398567: WRKY transcription factor 22-like [K13425]
- 111409737: WRKY transcription factor 22-like [K13425]
- 111390345: WRKY transcription factor 22-like [K13425]
- 111386858: WRKY transcription factor 22-like [K13426]
- 111373683: glycerol kinase-like isoform X1 [K00864; EC 2.7.1.30]
- 111365308: glycerol kinase-like [K00864; EC 2.7.1.30]
- 111388885: basic form of pathogenesis-related protein 1-like [K13449]
- 111401542: basic form of pathogenesis-related protein 1-like [K13449]
- 111383414: pathogenesis-related leaf protein 6-like [K13449]
- 111385823: pathogenesis-related leaf protein 6-like [K13449]
- 111385824: pathogenesis-related leaf protein 6-like [K13449]
- 111384285: basic form of pathogenesis-related protein 1-like [K13449]
- 111384289: basic form of pathogenesis-related protein 1-like [K13449]
- 111368857: basic form of pathogenesis-related protein 1-like [K13449]
- 111368858: basic form of pathogenesis-related protein 1-like [K13449]
- 111368859: basic form of pathogenesis-related protein 1-like [K13449]
- 111386529: pathogenesis-related leaf protein 6-like [K13449]
- 111411976: basic form of pathogenesis-related protein 1-like [K13449]
- 111412882: pathogenesis-related protein 1A-like [K13449]
- 111368660: pathogenesis-related genes transcriptional activator PTI5-like [K13433]
- 111393225: pathogenesis-related genes transcriptional activator PTI6-like [K13434]
- 111389677: pto-interacting protein 1 [K13436; EC 2.7.11.1]
- 111392089: PTI1-like tyrosine-protein kinase 2 [K13436; EC 2.7.11.1]
- 111382281: PTI1-like tyrosine-protein kinase 3 [K13436; EC 2.7.11.1]
- 111393595: PTI1-like tyrosine-protein kinase 1 isoform X1 [K13436; EC 2.7.11.1]
- 111374675: probable receptor-like protein kinase At2g47060 [K13436; EC 2.7.11.1]
- 111405706: pto-interacting protein 1-like [K13436; EC 2.7.11.1]
- 111405808: RPM1-interacting protein 4-like [K13456]
- 111380452: RPM1-interacting protein 4-like isoform X1 [K13456]
- 111379714: RPM1-interacting protein 4-like [K13456]
- 111370649: RPM1-interacting protein 4-like isoform X1 [K13456]
- 111385816: RPM1-interacting protein 4-like isoform X1 [K13456]
- 111402415: RPM1-interacting protein 4-like isoform X1 [K13456]
- 111403072: RPM1-interacting protein 4-like [K13456]
- 111369588: RPM1-interacting protein 4-like [K13456]
- 111383270: RPM1-interacting protein 4-like isoform X1 [K13456]
- 111394867: disease resistance protein RPM1-like [K13457]
- 111395133: disease resistance protein RPM1-like [K13457]
- 111395135: disease resistance protein RPM1-like [K13457]
- 111403362: disease resistance protein RPM1-like [K13457]
- 111407943: disease resistance protein RPM1-like [K13457]
- 111412486: disease resistance protein RPM1-like [K13457]
- 111403414: disease resistance protein RPM1-like [K13457]
- 111407949: disease resistance protein RPM1-like [K13457]
- 111411669: disease resistance protein RPM1-like [K13457]
- 111411671: disease resistance protein RPM1-like [K13457]
- 111412912: disease resistance protein RPM1-like [K13457]
- 111412913: disease resistance protein RPM1-like [K13457]
- 111412917: disease resistance protein RPM1-like [K13457]
- 111374247: disease resistance protein RPM1-like [K13457]
- 111406076: cysteine and histidine-rich domain-containing protein RAR1 [K13458]
- 111387380: cysteine and histidine-rich domain-containing protein RAR1-like [K13458]
- 111372782: protein SGT1 homolog B-like [K12795]
- 111375191: protein SGT1 homolog [K12795]
- 111393368: protein SGT1 homolog [K12795]
- 111396227: heat shock protein 90-5, chloroplastic-like isoform X1 [K09487]
- 111401271: endoplasmin homolog [K09487]
- 111392614: heat shock protein 90-6, mitochondrial-like isoform X1 [K09487]
- 111396856: heat shock cognate protein 80-like [K04079]
- 111398557: heat shock protein 83-like [K04079]
- 111378622: heat shock cognate protein 80 [K04079]
- 111393347: LOW QUALITY PROTEIN: heat shock protein 83-like [K04079]
- 111398509: heat shock protein 83-like [K04079]
- 111375786: disease resistance protein At4g27190-like isoform X1 [K13459]
- 111386993: disease resistance protein RPS2-like isoform X1 [K13459]
- 111397314: probable disease resistance protein At5g63020 [K13459]
- 111397316: probable disease resistance protein At4g27220 [K13459]
- 111397442: probable disease resistance protein At5g63020 [K13459]
- 111398638: probable disease resistance protein At1g61300 [K13459]
- 111398639: probable disease resistance protein At4g27220 [K13459]
- 111398640: probable disease resistance protein At5g63020 [K13459]
- 111407783: probable disease resistance protein At1g61300 isoform X1 [K13459]
- 111395648: disease resistance protein At4g27190-like [K13459]
- 111395649: disease resistance protein At4g27190-like [K13459]
- 111395650: disease resistance protein At4g27190-like [K13459]
- 111403945: disease resistance protein RFL1-like isoform X1 [K13459]
- 111403947: probable disease resistance protein At5g63020 [K13459]
- 111403951: probable disease resistance protein At4g27220 [K13459]
- 111396104: serine/threonine-protein kinase PBS1-like [K13430; EC 2.7.11.1]
- 111375917: serine/threonine-protein kinase PBS1-like [K13430; EC 2.7.11.1]
- 111388115: protein EDS1B-like [K18875]
- 111394575: probable cysteine protease RD19B [K01373; EC 3.4.22.41]
- 111410084: probable cysteine protease RD19B isoform X1 [K01373; EC 3.4.22.41]
- 111375518: probable cysteine protease RD19D [K01373; EC 3.4.22.41]
- 111378038: cysteine protease RD19A-like [K01373; EC 3.4.22.41]
- 111380660: cysteine protease RD19A-like [K01373; EC 3.4.22.41]
- 111388469: cysteine protease RD19A-like [K01373; EC 3.4.22.41]
- 111388470: cysteine protease RD19A-like [K01373; EC 3.4.22.41]
- 111407713: 3-ketoacyl-CoA synthase 12-like [K15397; EC 2.3.1.199]
- 111381588: 3-ketoacyl-CoA synthase 7 [K15397; EC 2.3.1.199]
- 111398056: 3-ketoacyl-CoA synthase 17-like [K15397; EC 2.3.1.199]
- 111374523: 3-ketoacyl-CoA synthase 4-like [K15397; EC 2.3.1.199]
- 111388259: 3-ketoacyl-CoA synthase 4-like [K15397; EC 2.3.1.199]
- 111383577: 3-ketoacyl-CoA synthase 11-like [K15397; EC 2.3.1.199]
- 111403197: 3-ketoacyl-CoA synthase 6-like [K15397; EC 2.3.1.199]
- 111405499: 3-ketoacyl-CoA synthase 19 [K15397; EC 2.3.1.199]
- 111406578: 3-ketoacyl-CoA synthase 5-like [K15397; EC 2.3.1.199]
- 111408945: 3-ketoacyl-CoA synthase 4-like [K15397; EC 2.3.1.199]
- 111394334: 3-ketoacyl-CoA synthase 4-like [K15397; EC 2.3.1.199]
- 111406947: 3-ketoacyl-CoA synthase 12-like [K15397; EC 2.3.1.199]
- 111380039: 3-ketoacyl-CoA synthase 12-like [K15397; EC 2.3.1.199]
- 111374909: 3-ketoacyl-CoA synthase 11-like [K15397; EC 2.3.1.199]
- 111369480: 3-ketoacyl-CoA synthase 20-like [K15397; EC 2.3.1.199]
- 111394090: 3-ketoacyl-CoA synthase 20-like [K15397; EC 2.3.1.199]
- 111398707: 3-ketoacyl-CoA synthase 11-like [K15397; EC 2.3.1.199]
- 111401043: 3-ketoacyl-CoA synthase 6-like [K15397; EC 2.3.1.199]
- 111383590: 3-ketoacyl-CoA synthase 11-like [K15397; EC 2.3.1.199]
- 111390926: 3-ketoacyl-CoA synthase 5-like [K15397; EC 2.3.1.199]
- 111397246: 3-ketoacyl-CoA synthase 6 [K15397; EC 2.3.1.199]
- 111372678: 3-ketoacyl-CoA synthase 15-like [K15397; EC 2.3.1.199]
- 111377249: 3-ketoacyl-CoA synthase 11 [K15397; EC 2.3.1.199]
- 111379525: 3-ketoacyl-CoA synthase 1 [K15397; EC 2.3.1.199]
- 111382808: 3-ketoacyl-CoA synthase 6-like [K15397; EC 2.3.1.199]
- 111389048: 3-ketoacyl-CoA synthase 4-like [K15397; EC 2.3.1.199]
- 111407565: 3-ketoacyl-CoA synthase 11-like [K15397; EC 2.3.1.199]
- 111388105: 3-ketoacyl-CoA synthase 10 [K15397; EC 2.3.1.199]
- 111393382: LOW QUALITY PROTEIN: probable 3-ketoacyl-CoA synthase 21 [K15397; EC 2.3.1.199]
- 111412050: uncharacterized protein LOC111412050 isoform X1 [K18834]
- 111391535: probable WRKY transcription factor 20 [K18834]
- 111370917: probable WRKY transcription factor 2 [K18835]
- 111395159: uncharacterized protein LOC111395159 [K18835]
- 111390599: probable WRKY transcription factor 2 isoform X1 [K18835]
- 111379764: probable WRKY transcription factor 20 isoform X1 [K18835]
- 111407137: probable WRKY transcription factor 2 isoform X1 [K18835]
- 111392291: probable WRKY transcription factor 2 [K18835]
- 111396110: receptor-like protein 12 [K13466]
- 111386976: lysM domain receptor-like kinase 3 isoform X1 [K13429]
- 111370951: lysM domain receptor-like kinase 3 [K13429]
